# Cobalamin transport and metabolism - Coprobacter secundus subsp. similis
KEGG pathway copr04980
Organism: Coprobacter secundus subsp. similis (Prokaryotes > Bacteria > Bacteroidota > Coprobacter)
Genes are placed on KEGG's reference pathway by orthology. The organism may not use every step.
Class: Organismal Systems > Digestive system

Interactions and regulation (reference wiring, genes placed by orthology):
Key: -> activation, -| inhibition, => induced expression, =| repressed expression, --- binding, -+- dissociation, ..> indirect effect, -/- lost interaction, ... state change.
Cop2CBH44_24340 [MMAB] -> Cob(II)alamin (binding/association)
Cobamide coenzyme -> Cop2CBH44_03380 [MUT]/Cop2CBH44_03390 [MUT]
Cobamide coenzyme --- Cop2CBH44_17630 [MMAA]
Cop2CBH44_17630 [MMAA] --- Cop2CBH44_03380 [MUT]/Cop2CBH44_03390 [MUT]

Genes:
Cop2CBH44_24340: cobalamin adenosyltransferase [K00798; EC 2.5.1.17]
Cop2CBH44_17630: ATPase/protein kinase [K07588; EC 3.6.5.-]
Cop2CBH44_03380: methylmalonyl-CoA mutase [K01847; EC 5.4.99.2]
Cop2CBH44_03390: methylmalonyl-CoA mutase small subunit [K01847; EC 5.4.99.2]
Cop2CBH44_28830: hypothetical protein [K00548; EC 2.1.1.13]
